EMBL GEMs Tomitella biformata AHU 1821: Lysine metabolism
Organism: Tomitella biformata AHU 1821
6 reactions and 7 genes.
The model file names no subsystems; reactions are grouped by the subsystem or pathway that their identifiers have in BiGG, VMH, KEGG or MetaCyc, so a group may be only a fragment of its pathway.

- L-Lysine + O2 -> CO2 + H+ + H2O + 5-Aminopentanamide in the cytosol. Lysine oxygenase (EC 1.13.12.2), encoded by WP_084611619.1.
- H2O + 5-Aminopentanamide -> 5-Aminopentanoate + Ammonia in the cytosol. APENTAMAH (EC 3.5.1.30), encoded by WP_038170458.1.
- 2-Oxoglutarate + 5-Aminopentanoate <-> L-Glutamate + 5-Oxopentanoate in the cytosol. 5-aminopentanoate:2-oxoglutarate aminotransferase (EC 2.6.1.48), encoded by WP_024794055.1.
- H2O + NAD+ + 5-Oxopentanoate -> 2 H+ + NADH + Glutarate in the cytosol. Glutarate-semialdehyde:NAD+ oxidoreductase (EC 1.2.1.20), encoded by WP_024793360.1 or WP_024794056.1 or WP_024795999.1 or WP_084611709.1.
- ATP + CoA + Glutarate -> ADP + Phosphate + Glutaryl-CoA in the cytosol. Glutaryl-CoA synthetase (EC 6.2.1.6), no gene assigned.
- FAD + H+ + Glutaryl-CoA -> Crotonoyl-CoA + CO2 + FADH2 in the cytosol. Glutaryl-CoA dehydrogenase (citosol) (EC 1.3.99.7), no gene assigned.

Genes: WP_038170458.1, WP_024794055.1, WP_084611619.1, WP_024793360.1, WP_024794056.1, WP_024795999.1, WP_084611709.1